L-methionine biosynthesis via de novo pathway in Flavobacterium stagni

Class: Amino-acid biosynthesis. Proteins placed by automatic annotation (unreviewed entries).

Sub-pathway: L-homoserine from L-aspartate
Step 1 of 3: aspartate kinase (EC 2.7.2.4). Genes: EQG61_01520 (A0A4Q1KB62)
  L-aspartate + ATP = 4-phospho-L-aspartate + ADP [RHEA:23776]
Step 1 of 3: aspartate kinase (EC 2.7.2.4); homoserine dehydrogenase (EC 1.1.1.3). Genes: EQG61_06490 (A0A4Q1KAB9)
  L-aspartate + ATP = 4-phospho-L-aspartate + ADP [RHEA:23776]
  L-homoserine + NAD(+) = L-aspartate 4-semialdehyde + NADH + H(+) [RHEA:15757]
  L-homoserine + NADP(+) = L-aspartate 4-semialdehyde + NADPH + H(+) [RHEA:15761]
Step 2 of 3: aspartate-semialdehyde dehydrogenase (EC 1.2.1.11). Genes: asd (EQG61_01375, A0A4Q1KB84)
  L-aspartate 4-semialdehyde + phosphate + NADP(+) = 4-phospho-L-aspartate + NADPH + H(+) [RHEA:24284]

Sub-pathway: L-methionine from L-homocysteine (MetH route)
Step 1 of 1: methionine synthase (EC 2.1.1.13). Genes: EQG61_09550 (A0A4Q1K8H8)
  (6S)-5-methyl-5,6,7,8-tetrahydrofolate + L-homocysteine = (6S)-5,6,7,8-tetrahydrofolate + L-methionine [RHEA:11172]
